DTTP biosynthesis in Pollutimonas subterranea

Class: Pyrimidine metabolism. Proteins placed by automatic annotation (unreviewed entries).

Member: thymidylate synthase (EC 2.1.1.45). Genes: thyA (CR159_10230, A0A2N4U4R0)
  dUMP + (6R)-5,10-methylene-5,6,7,8-tetrahydrofolate = 7,8-dihydrofolate + dTMP [RHEA:12104]
